Phosphatidylethanolamine biosynthesis in Venturia effusa

Class: Phospholipid metabolism. Proteins placed by automatic annotation (unreviewed entries).

Sub-pathway: phosphatidylethanolamine from CDP-diacylglycerol
Step 1 of 2: CDP-diacylglycerol--serine O-phosphatidyltransferase (EC 2.7.8.8). Genes: PPS1 (FKW77_000397, A0A517LQF9)
  a CDP-1,2-diacyl-sn-glycerol + L-serine = a 1,2-diacyl-sn-glycero-3-phospho-L-serine + CMP + H(+) [RHEA:16913]
Step 2 of 2: phosphatidylserine decarboxylase (EC 4.1.1.65). Genes: PSD2 (FKW77_003967, A0A517LNV8), PSD1 (FKW77_000016, A0A517LP96)
  a 1,2-diacyl-sn-glycero-3-phospho-L-serine + H(+) = a 1,2-diacyl-sn-glycero-3-phosphoethanolamine + CO2 [RHEA:20828]

Not placed at a step:
Other members. Genes: FKW77_002444 (A0A517LJS8), FKW77_001145 (A0A517LKT8)
